Cysteine and methionine metabolism in Prevotella heparinolytica
Subsystem of 28113.3 (emmamglass/ProbioticsAndWomensHealth), a genome-scale metabolic model of Prevotella heparinolytica. It holds 23 reactions and 33 genes.
The model file names no subsystems; reactions are grouped by the subsystem or pathway that their identifiers have in BiGG, VMH, KEGG or MetaCyc, so a group may be only a fragment of its pathway.
The model names genes by KEGG entries, such as bhf:C3V43_02315. These are probably homologs, not this organism's own genes.

1. L-Serine hydro-lyase (deaminating) (rxn00426_c), EC 4.3.1.17
   L-Serine ⇌ Dehydroalanine + H2O  (cytosol)
   Genes: bhf:C3V43_02315

2. Serine Acetyltransferase (rxn27109_c), EC 2.3.1.30
   Acetyl-CoA + L-Serine ⇌ O-Acetyl-L-serine + CoA  (cytosol)
   Genes: bhf:C3V43_09285 or asac:ATHSA_0509 or mpl:Mpal_1220

3. Cysteine Synthase (rxn32343_c), EC 2.5.1.47, 2.5.1.65
   H2S + O-Acetyl-L-serine → Acetate + L-Cysteine  (cytosol)
   Genes: bhf:C3V43_11990 or bhf:C3V43_09280 or pfla:Pflav_073950

4. L-Cysteine Hydrogen-Sulfide-Lyase (Deaminating; Pyruvate-Forming) (rxn33352_c), EC 4.1.99.1, 4.4.1.1, 4.4.1.28
   H2O + L-Cysteine → NH3 + Pyruvate + H+ + H2S  (cytosol)
   Genes: mja:MJ_1025 or bhf:C3V43_12860 or bhf:C3V43_05965

5. L-Cystine L-Cysteine-Lyase (Deaminating) (rxn01735_c), EC 4.4.1.1, 4.4.1.8
   L-Cystine + H2O ⇌ Thiocysteine + NH3 + Pyruvate  (cytosol)
   Genes: bhf:C3V43_12860 or bhf:C3V43_05965

6. O-Acetyl-L-Homoserine:Hydrogen Sulfide S-(3-Amino-3-Carboxypropyl)Transferase (rxn35281_c), EC 2.5.1.49, 4.2.99.10
   O-Acetyl-L-homoserine + H2S → Acetate + Homocysteine  (cytosol)
   Genes: bhf:C3V43_04760 or bhf:C3V43_05465

7. 5-Methyltetrahydropteroyltriglutamate---Homocysteine S-Methyltransferase (rxn35284_c), EC 2.1.1.14
   Homocysteine + 5-Methyltetrahydropteroyltri-L-glutamate → L-Methionine + Tetrahydropteroyltri-L-glutamate  (cytosol)
   Genes: bhf:C3V43_02590

8. L-methionine:oxidized-thioredoxin S-oxidoreductase (rxn06077_c), EC 1.8.4.13, 1.8.4.14
   H2O + L-Methionine + trdox ⇌ L-Methionine S-oxide + trdrd  (cytosol)
   Genes: bhf:C3V43_13840

9. 5-Methyltetrahydrofolate:L-homocysteine S-methyltransferase (rxn35345_c), EC 2.1.1.13
   5-Methyltetrahydrofolate + Homocysteine ⇌ L-Methionine + Tetrahydrofolate  (cytosol)
   Genes: parc:CI960_12965 or bhf:C3V43_03775 or daa:AKL17_2636

10. 2-keto-4-methylthiobutyrate transamination (rxn32249_c), EC 2.6.1.5, 2.6.1.57
   4-methylthio 2-oxobutyrate + L-Glutamate ⇌ 2-Oxoglutarate + L-Methionine  (cytosol)
   Genes: mdv:C5Q96_00430

11. L-Cysteate:2-oxoglutarate aminotransferase (rxn33740_c), EC 2.6.1.1
   L-Cysteate + 2-Oxoglutarate ⇌ 3-Sulfopyruvate + L-Glutamate  (cytosol)
   Genes: bzg:C4H11_04605 or tta:Theth_1270 or bhf:C3V43_14640

12. 3-Sulfino-L-Alanine:2-Oxoglutarate Aminotransferase (rxn33295_c), EC 2.6.1.1
   3-Sulfinoalanine + 2-Oxoglutarate ⇌ 3-Sulfinopyruvate + L-Glutamate  (cytosol)
   Genes: bzg:C4H11_04605 or tta:Theth_1270 or bhf:C3V43_14640

13. CGT (rxn34671_c), EC 2.6.1.1, 2.6.1.3
   Mercaptopyruvate + L-Glutamate ⇌ 2-Oxoglutarate + L-Cysteine  (cytosol)
   Genes: bzg:C4H11_04605 or tta:Theth_1270 or bhf:C3V43_14640

14. (R)-2-hydroxyacid:NAD+ oxidoreductase (rxn04934_c), EC 1.1.1.272, 1.1.1.337
   (2R)-3-Sulfolactate + NAD ⇌ NADH + H+ + 3-Sulfopyruvate  (cytosol)
   Genes: bhf:C3V43_06225

15. Methionine Adenosyltransferase (rxn28979_c), EC 2.5.1.6
   H2O + ATP + L-Methionine → Phosphate + PPi + S-Adenosyl-L-methionine + H+  (cytosol)
   Genes: bhf:C3V43_09225

16. DNA (cytosine-5-)-methyltransferase (rxn35283_c), EC 2.1.1.37
   DNA cytosine + S-Adenosyl-L-methionine ⇌ DNA 5-methylcytosine + S-Adenosyl-homocysteine + H+  (cytosol)
   Genes: dsw:QR90_05065 or ank:AnaeK_3948 or esu:EUS_06770 or bbd:Belba_2688 or flm:MY04_0657

17. S-Adenosyl-L-homocysteine homocysteinylribohydrolase (rxn00143_c), EC 3.2.2.9
   H2O + S-Adenosyl-homocysteine ⇌ S-Ribosylhomocysteine + Adenine  (cytosol)
   Genes: bhf:C3V43_01820 or bhf:C3V43_09390

18. 5'-methylthioadenosine nucleosidase (rxn30734_c), EC 3.2.2.16, 3.2.2.9
   5-Methylthioadenosine + H2O ⇌ 5-Methylthio-D-ribose + Adenine  (cytosol)
   Genes: bhf:C3V43_01820 or bhf:C3V43_09390

19. S-Methyl-5'-Thioadenosine:Phosphate S-Methyl-5-Thio-Alpha-D-Ribosyl-Transferase (rxn01022_c), EC 2.4.2.28
   methylthioribose-1-phosphate + Adenine → Phosphate + 5-Methylthioadenosine  (cytosol)
   Genes: thef:E1B22_09150

20. S-(5-deoxy-D-ribos-5-yl)-L-homocysteine homocysteine-lyase[(4S)-4,5-dihydroxypentan-2,3-dione-forming] (rxn14169_c), EC 4.4.1.21
   S-Ribosylhomocysteine → N-(3-Oxododecanoyl)homoserine lactone + Homocysteine  (cytosol)
   Genes: bhf:C3V43_09395

21. Beta-cystathionase (rxn30634_c), EC 4.4.1.8
   (2R)-2-azaniumyl-4-{[(2R)-2-azaniumyl-2-carboxylatoethyl]sulfanyl}butanoate + H2O → NH3 + Pyruvate + Homocysteine  (cytosol)
   Genes: bhf:C3V43_12860 or bhf:C3V43_05965

22. Homoserine O-Succinyltransferase (rxn33981_c), EC 2.3.1.46
   L-Homoserine + Succinyl-CoA → O-Succinyl-L-homoserine + CoA  (cytosol)
   Genes: bhf:C3V43_07550

23. Acetyl-CoA:L-homoserine O-acetyltransferase (rxn01303_c), EC 2.3.1.31
   Acetyl-CoA + L-Homoserine → CoA + O-Acetyl-L-homoserine  (cytosol)
   Genes: bhf:C3V43_07550

Genes: bhf:C3V43_02315, bhf:C3V43_02590, bhf:C3V43_09285, asac:ATHSA_0509, mpl:Mpal_1220, mja:MJ_1025, bhf:C3V43_12860, bhf:C3V43_05965, bhf:C3V43_04760, bhf:C3V43_05465, bhf:C3V43_11990, bhf:C3V43_09280, pfla:Pflav_073950, dsw:QR90_05065, ank:AnaeK_3948, esu:EUS_06770, bbd:Belba_2688, flm:MY04_0657, bhf:C3V43_13840, bzg:C4H11_04605, tta:Theth_1270, bhf:C3V43_14640, parc:CI960_12965, bhf:C3V43_03775, daa:AKL17_2636, bhf:C3V43_01820, bhf:C3V43_09390, mdv:C5Q96_00430, bhf:C3V43_09225, bhf:C3V43_07550, bhf:C3V43_06225, bhf:C3V43_09395, thef:E1B22_09150